# Eif3d
Organism: Mus musculus (translated from human by orthology)
Identifier: O70194
Protein name: Eukaryotic translation initiation factor 3 subunit D

Regulation collected from pathway and interaction resources:
Atm (Serine-protein kinase ATM) acts on Eif3d [SPIKE; PMID 17525332]
Eif5 (Eukaryotic translation initiation factor 5) activates Eif3d [HPRD, Wang; PMID 11331597]
Signalling regulators without a cited paper, each activates Eif3d: Mlst8, Mtor, Rptor [Wang]
Binding partners, no direction known: Eif3a [HINT, InnateDB, IntAct, SPIKE, Wang; PMID 17353931, 23623729, 33961781, 35271311, 37802027, 18628297, 17145710]; Eif3b [HINT, InnateDB, IntAct, Wang; PMID 18628297, 33961781, 35271311, 34819669]; Eif3c [HINT, InnateDB, Wang; PMID 23623729, 32680882, 32883864, 33289941, 33961781, 35489072, 37802027, 38287194, 38641729, 18628297]; Eif3e [DIP, HINT, InnateDB, IntAct, Wang; PMID 18599441, 23623729, 20890303, 32680882, 32883864, 33289941, 33961781, 35489072, 37802027, 38287194, 38641729, 18628297]; Eif3f [HINT, InnateDB, Wang; PMID 23623729, 33961781, 18628297]; Eif3g [HINT, HPRD, InnateDB, Lit-BM-17, Wang; PMID 33961781, 35271311, 9822659, 18628297, 22190034, 26186194]; Eif3h [HINT, InnateDB, Wang; PMID 19615732, 23623729, 33961781, 18628297]; Eif3i [HINT, InnateDB, Wang; PMID 33961781, 35271311, 18628297]; Eif3j1 [HPRD, InnateDB, Wang; PMID 9822659, 18628297]; Eif3j2 [HPRD, InnateDB, Wang; PMID 9822659, 18628297]; Eif3k [HINT, Wang; PMID 23623729, 33961781]; Eif3l [HINT, HPRD, Wang; PMID 23623729, 33961781, 35271311, 11590142]; Eif3m [HINT, Wang; PMID 23623729, 33961781]; Homer3 [HuRI, IntAct; PMID 25416956, 32296183]; Phlda1 [HPRD, Lit-BM-17, SPIKE; PMID 11369516]; Src [DOMINO, SPIKE; PMID 17474147]; Trim27 [HuRI, IntAct; PMID 25416956, 32296183]